Organism: Xanthomonas oryzae pv. oryzae PXO99A. Proteins placed by automatic annotation (unreviewed entries).

Sub-pathway: adenosylcobalamin from cob(II)yrinate a,c-diamide
Step 2 of 7: corrinoid adenosyltransferase (EC 2.5.1.17). Genes: PXO_04640 (A0A0K0GI48)
  2 cob(II)yrinate a,c diamide + reduced [electron-transfer flavoprotein] + 2 ATP = 2 adenosylcob(III)yrinate a,c-diamide + 2 triphosphate + oxidized [electron-transfer flavoprotein] + 3 H(+) [RHEA:11528]
  2 cob(II)alamin + reduced [electron-transfer flavoprotein] + 2 ATP = 2 adenosylcob(III)alamin + 2 triphosphate + oxidized [electron-transfer flavoprotein] + 3 H(+) [RHEA:28671]
Step 2 of 7: corrinoid adenosyltransferase (EC 2.5.1.17). Genes: cobO (PXO_02140, A0A0K0GNK0)
  2 cob(II)alamin + reduced [electron-transfer flavoprotein] + 2 ATP = 2 adenosylcob(III)alamin + 2 triphosphate + oxidized [electron-transfer flavoprotein] + 3 H(+) [RHEA:28671]
  2 cob(II)yrinate a,c diamide + reduced [electron-transfer flavoprotein] + 2 ATP = 2 adenosylcob(III)yrinate a,c-diamide + 2 triphosphate + oxidized [electron-transfer flavoprotein] + 3 H(+) [RHEA:11528]
Step 5 of 7: adenosylcobinamide-phosphate guanylyltransferase (EC 2.7.7.62); adenosylcobinamide kinase (EC 2.7.1.156). Genes: cobU (PXO_05703, A0A0K0GNT1)
  adenosylcob(III)inamide phosphate + GTP + H(+) = adenosylcob(III)inamide-GDP + diphosphate [RHEA:22712]
  adenosylcob(III)inamide + ATP = adenosylcob(III)inamide phosphate + ADP + H(+) [RHEA:15769]
  adenosylcob(III)inamide + GTP = adenosylcob(III)inamide phosphate + GDP + H(+) [RHEA:15765]
Step 7 of 7: adenosylcobinamide-GDP ribazoletransferase (EC 2.7.8.26). Genes: cobS (PXO_01926, A0A0K0GNG3)
  alpha-ribazole 5'-phosphate + adenosylcob(III)inamide-GDP = adenosylcob(III)alamin 5'-phosphate + GMP + H(+) [RHEA:23560]
  alpha-ribazole + adenosylcob(III)inamide-GDP = adenosylcob(III)alamin + GMP + H(+) [RHEA:16049]

Not placed at a step:
Other members. Genes: PXO_02953 (A0A0K0GQ59)

Pathway: adenosylcobalamin biosynthesis (cofactor biosynthesis) in Xanthomonas oryzae pv. oryzae PXO99A.
